# Alanine, aspartate and glutamate metabolism - Halalkalibacterium halodurans
KEGG pathway bha00250
Organism: Halalkalibacterium halodurans (Prokaryotes > Bacteria > Bacilli > Halalkalibacterium)
Derived from the reference map by orthology, which does not show that the pathway is active here.
Class: Metabolism > Amino acid metabolism

GABA (gamma-Aminobutyrate) shunt (module M00027, partly present):
1. L-Glutamate => 4-Aminobutanoate. Reaction R00261. No gene is listed for this step.
2. 4-Aminobutanoate <=> Succinate semialdehyde. 4-Aminobutanoate + 2-Oxoglutarate <=> Succinate semialdehyde + L-Glutamate (R01648, EC 2.6.1.19). Catalysed by 4-aminobutyrate aminotransferase / (S)-3-amino-2-methylpropionate transaminase / 5-aminovalerate transaminase: BH0991.
3. Succinate semialdehyde => Succinate. Succinate semialdehyde + NAD+ + H2O <=> Succinate + NADH + H+ (R00713, EC 1.2.1.16). Catalysed by succinate-semialdehyde dehydrogenase / glutarate-semialdehyde dehydrogenase: BH0995, gabD (BH3316). Alternatively: Succinate semialdehyde + NADP+ + H2O <=> Succinate + NADPH + H+ (R00714, EC 1.2.1.16, 1.2.1.79). Catalysed by succinate-semialdehyde dehydrogenase / glutarate-semialdehyde dehydrogenase: BH0995, gabD.

Further reactions:
* L-Glutamate <=> Ammonia + 2-Oxoglutarate. L-Glutamate + NAD+ + H2O <=> 2-Oxoglutarate + Ammonia + NADH + H+ (R00243, EC 1.4.1.2, 1.4.1.3). Catalysed by glutamate dehydrogenase: BH2718, BH1622, BH3942; glutamate dehydrogenase (NAD(P)+): BH0824.
* L-Glutamate <=> Ammonia + 2-Oxoglutarate. L-Glutamate + NADP+ + H2O <=> 2-Oxoglutarate + Ammonia + NADPH + H+ (R00248, EC 1.4.1.13, 1.4.1.3, 1.4.1.4). Catalysed by glutamate dehydrogenase (NAD(P)+): BH0824; glutamate dehydrogenase (NADP+): gdhA (BH2101); glutamate synthase (NADPH) large chain: gltA (BH1728); glutamate synthase (NADPH) small chain: gltB (BH1729).
* L-Glutamine + 2-Oxoglutarate => L-Glutamate. 2 L-Glutamate + NADP+ <=> L-Glutamine + 2-Oxoglutarate + NADPH + H+ (R00114, EC 1.4.1.13). Catalysed by glutamate synthase (NADPH) large chain: gltA; glutamate synthase (NADPH) small chain: gltB.
* L-Glutamate => L-Glutamine. ATP + L-Glutamate + Ammonia <=> ADP + Orthophosphate + L-Glutamine (R00253, EC 6.3.1.2). Catalysed by glutamine synthetase: BH3867, glnA (BH2360).
* L-Glutamine => Ammonia + L-Glutamate. L-Glutamine + H2O <=> L-Glutamate + Ammonia (R00256, EC 3.5.1.2, 6.3.5.5). Catalysed by glutaminase: BH2627, BH2717; carbamoyl-phosphate synthase large subunit: pyrAB (BH2536), carB (BH2895); carbamoyl-phosphate synthase small subunit: pyrAA (BH2537), carA (BH2896); phosphoribosylformylglycinamidine synthase subunit PurQ / glutaminase: purL (BH0628).
* L-Glutamine => Carbamoyl phosphate. 2 ATP + L-Glutamine + HCO3- + H2O <=> 2 ADP + Orthophosphate + L-Glutamate + Carbamoyl phosphate (R00575, EC 6.3.5.5). Catalysed by carbamoyl-phosphate synthase large subunit: pyrAB, carB; carbamoyl-phosphate synthase small subunit: pyrAA, carA.
* 2-Oxoglutaramate => 2-Oxoglutarate. 2-Oxoglutaramate + H2O <=> 2-Oxoglutarate + Ammonia (R00269, EC 3.5.1.3). Catalysed by omega-amidase: BH1047.
* L-Glutamine => D-Glucosamine 6-phosphate. L-Glutamine + D-Fructose 6-phosphate <=> L-Glutamate + D-Glucosamine 6-phosphate (R00768, EC 2.6.1.16). Catalysed by glutamine---fructose-6-phosphate transaminase (isomerizing): glmS (BH0268).
* L-Glutamine => 5-Phosphoribosylamine. 5-Phosphoribosylamine + Diphosphate + L-Glutamate <=> L-Glutamine + 5-Phospho-alpha-D-ribose 1-diphosphate + H2O (R01072, EC 2.4.2.14). Catalysed by amidophosphoribosyltransferase: purF (BH0630).
* (S)-1-Pyrroline-5-carboxylate <=> L-Glutamate. (S)-1-Pyrroline-5-carboxylate + NAD+ + 2 H2O <=> L-Glutamate + NADH + H+ (R00707, EC 1.2.1.88). Catalysed by 1-pyrroline-5-carboxylate dehydrogenase: BH2737, BH3940.
* (S)-1-Pyrroline-5-carboxylate <=> L-Glutamate. (S)-1-Pyrroline-5-carboxylate + NADP+ + 2 H2O <=> L-Glutamate + NADPH + H+ (R00708, EC 1.2.1.88). Catalysed by 1-pyrroline-5-carboxylate dehydrogenase: BH2737, BH3940.
* Pyruvate => L-Alanine. L-Alanine + NAD+ + H2O <=> Pyruvate + Ammonia + NADH + H+ (R00396, EC 1.4.1.1). Catalysed by alanine dehydrogenase: BH3180, ald (BH2329).
* 2-Oxosuccinamate => Oxaloacetate. 2-Oxosuccinamate + H2O <=> Oxaloacetate + Ammonia (R00348, EC 3.5.1.3). Catalysed by omega-amidase: BH1047.
* L-Aspartate <=> Oxaloacetate. L-Aspartate + 2-Oxoglutarate <=> Oxaloacetate + L-Glutamate (R00355, EC 2.6.1.1). Catalysed by aspartate aminotransferase: aspB (BH1695); aspartate aminotransferase: BH2195.
* L-Aspartate => Oxaloacetate. L-Aspartate + H2O + Oxygen <=> Oxaloacetate + Ammonia + Hydrogen peroxide (R00357, EC 1.4.3.16). Catalysed by L-aspartate oxidase: nadB (BH1218).
* L-Asparagine => L-Aspartate. L-Asparagine + H2O <=> L-Aspartate + Ammonia (R00485, EC 3.5.1.1). Catalysed by L-asparaginase: BH1624.
* L-Aspartate => Fumarate. L-Aspartate <=> Fumarate + Ammonia (R00490, EC 4.3.1.1). Catalysed by aspartate ammonia-lyase: ansB (BH1426).
* L-Aspartate <=> L-Asparagine. ATP + L-Aspartate + L-Glutamine + H2O <=> AMP + Diphosphate + L-Asparagine + L-Glutamate (R00578, EC 6.3.5.4). Catalysed by asparagine synthase (glutamine-hydrolysing): BH1508.
* L-Aspartate => N6-(1,2-Dicarboxyethyl)-AMP. GTP + IMP + L-Aspartate <=> GDP + Orthophosphate + N6-(1,2-Dicarboxyethyl)-AMP (R01135, EC 6.3.4.4). Catalysed by adenylosuccinate synthase: purA (BH4028).
* N6-(1,2-Dicarboxyethyl)-AMP => Fumarate. N6-(1,2-Dicarboxyethyl)-AMP <=> Fumarate + AMP (R01083, EC 4.3.2.2). Catalysed by adenylosuccinate lyase: purB (BH0625).
* L-Aspartate => N-Carbamoyl-L-aspartate. Carbamoyl phosphate + L-Aspartate <=> Orthophosphate + N-Carbamoyl-L-aspartate (R01397, EC 2.1.3.2). Catalysed by aspartate carbamoyltransferase catalytic subunit: pyrB (BH2539).
* L-Aspartate => N-(L-Arginino)succinate. ATP + L-Citrulline + L-Aspartate <=> AMP + Diphosphate + N-(L-Arginino)succinate (R01954, EC 6.3.4.5). Catalysed by argininosuccinate synthase: argG (BH3187).
* N-(L-Arginino)succinate => Fumarate. N-(L-Arginino)succinate <=> Fumarate + L-Arginine (R01086, EC 4.3.2.1). Catalysed by argininosuccinate lyase: argH (BH3186).

Compounds on the reference map, across all species:
Ammonia; Pyruvate; L-Glutamate; 2-Oxoglutarate; Oxaloacetate; L-Alanine; Succinate; L-Aspartate; L-Glutamine; Fumarate; L-Asparagine; Citrate; Carbamoyl phosphate; Succinate semialdehyde; 4-Aminobutanoate; D-Glucosamine 6-phosphate; D-Aspartate; N-Carbamoyl-L-aspartate; 2-Oxoglutaramate; N-Acetyl-L-aspartate; 2-Oxosuccinamate; 5-Phosphoribosylamine; N-(L-Arginino)succinate; N6-(1,2-Dicarboxyethyl)-AMP; (S)-1-Pyrroline-5-carboxylate; N-Acetylaspartylglutamate; beta-Citryl-L-glutamate; N-Acetylaspartylglutamylglutamate

Related pathways:
* Glycolysis / Gluconeogenesis; Citrate cycle (TCA cycle); Arginine biosynthesis; Purine metabolism; Pyrimidine metabolism; Glycine, serine and threonine metabolism; Monobactam biosynthesis; Lysine biosynthesis; Arginine and proline metabolism; Histidine metabolism; beta-Alanine metabolism; Cyanoamino acid metabolism; D-Amino acid metabolism; Glutathione metabolism; Amino sugar and nucleotide sugar metabolism; Pyruvate metabolism; Glyoxylate and dicarboxylate metabolism; Butanoate metabolism; C5-Branched dibasic acid metabolism; Nicotinate and nicotinamide metabolism; Pantothenate and CoA biosynthesis; Porphyrin metabolism; Nitrogen metabolism
